One subsystem of AGORA2 Dorea formicigenerans ERR2221275, a genome-scale metabolic model of Dorea formicigenerans ERR2221275, version 2.01: 4 reactions and 3 genes.

1. Adenine Phosphoribosyltransferase, EC 2.4.2.7, 2.4.2.8
   Adenine + 5-Phospho-alpha-D-ribose 1-diphosphate => AMP + Diphosphate  (cytosol)
   Genes: ERR2221275.contigs.RAST.CDS.2851

2. Guanine Phosphoribosyltransferase, EC 2.4.2.22, 2.4.2.7, 2.4.2.8
   Guanine + 5-Phospho-alpha-D-ribose 1-diphosphate => GMP + Diphosphate  (cytosol)
   Genes: ERR2221275.contigs.RAST.CDS.473

3. Hypoxanthine Phosphoribosyltransferase (Hypoxanthine), EC 2.4.2.8
   Hypoxanthine + 5-Phospho-alpha-D-ribose 1-diphosphate => IMP + Diphosphate  (cytosol)
   Genes: ERR2221275.contigs.RAST.CDS.473

4. uracil phosphoribosyltransferase, EC 2.4.2.9
   5-Phospho-alpha-D-ribose 1-diphosphate + uracil => Diphosphate + UMP  (cytosol)
   Genes: ERR2221275.contigs.RAST.CDS.847 and unknown gene

Subsystem: Nucleotide salvage pathway